Organism: Gallus gallus

Inferred computationally, by protein orthology, from the curated human pathway; names of forms and residue numbers follow that pathway's proteins.

Steps in order:

Reaction 1: TP53I3 dimerizes
Reaction: 2 TP53I3 -> TP53I3 Dimer
Location: cytosol
Where:
  TP53I3 Dimer = complex of 2 TP53I3
References, PMID: 19349281
Followed by: step 2

Reaction 2: TP53I3 oxidoreductase generates unstable semiquinones
Reaction: NADPH + H+ + 2 1,2-Naphthoquinone -> 2 semiquinone + NADP+
Location: cytosol
Catalyst: TP53I3 Dimer, quinone reductase (NADPH) activity (EC 1.6.5.5)
References, PMID: 19349281

Genes (1): TP53I3

Pathway: TP53 regulates transcription of several additional cell death genes whose specific roles in p53-dependent apoptosis remain uncertain
Reactome R-GGA-6803205

Part of: TP53 Regulates Transcription of Cell Death Genes

References, PMID: 11054413, 10733530, 15377670, 15577913, 11919562, 19549844, 17442733, 16249378, 14614825, 16140933, 14729977, 11684014, 23059823, 19040420